Organism: Coccomyxa subellipsoidea C-169. PlantSEED functional roles with their genes and reactions; genes were assigned by protein similarity to curated Arabidopsis enzymes.

UDP-sulfoquinovose synthase (EC 3.13.1.1)
  genes: 54720
  H2O + UDP-6-sulfoquinovose => UDP-glucose + Sulfite
Omega-6 fatty acid desaturase (EC 1.14.19.-)
  genes: 14906, 53798
  O2 + Donor-H2 + Oleoyl-groups <=> 2 H2O + Acceptor + Linoleoyl-groups
  1-(9Z-octadecenoyl)-2-(7Z,10Z-hexadecadienoyl)-3-O-beta-D-galactosyl-sn-glycerol <=> 2 H+ + 1-(9Z,12Z-octadecadienoyl)-2-(7Z,10Z-hexadecadienoyl)-3-O-beta-D-galactosyl-sn-glycerol
  1-(9Z,12Z,15Z-octadecatrienoyl)-2-(7Z-hexadecenoyl)-3-O-beta-D-galactosyl-sn-glycerol <=> 2 H+ + 1-(9Z,12Z,15Z-octadecatrienoyl)-2-(7Z,10Z-hexadecadienoyl)-3-O-beta-D-galactosyl-sn-glycerol
  1-(9Z-octadecenoyl)-2-(7Z,10Z,13Z-hexadecatrienoyl)-3-O-beta-D-galactosyl-sn-glycerol <=> 2 H+ + 1-(9Z,12Z-octadecadienoyl)-2-(7Z,10Z,13Z-hexadecatrienoyl)-3-O-beta-D-galactosyl-sn-glycerol
  1-18:1-2-16:0-digalactosyldiacylglycerol <=> 2 H+ + 1-18:2-2-16:0-digalactosyldiacylglycerol
  1-(9Z-octadecenoyl)-2-(7Z-hexadecenoyl)-3-O-beta-D-galactosyl-sn-glycerol, <=> 2 H+ + 1-(9Z,12Z-octadecadienoyl)-2-(7Z-hexadecenoyl)-3-O-beta-D-galactosyl-sn-glycerol
  1-(9Z-octadecenoyl)-2-(7Z-hexadecenoyl)-3-O-beta-D-galactosyl-sn-glycerol, <=> 2 H+ + 1-(9Z-octadecenoyl)-2-(7Z,10Z-hexadecadienoyl)-3-O-beta-D-galactosyl-sn-glycerol
  1-(9Z-octadecenoyl)-2-(3E-hexadecenoyl)-sn-glycero-3-phospho-(1'-sn-glycerol) <=> 2 H+ + 1-(9Z,12Z-octadecadienoyl)-2-(3E-hexadecenoyl)-sn-glycero-3-phospho-(1'-sn-glycerol)
  1-(9Z,12Z-octadecadienoyl)-2-(7Z-hexadecenoyl)-3-O-beta-D-galactosyl-sn-glycerol <=> 2 H+ + 1-(9Z,12Z-octadecadienoyl)-2-(7Z,10Z-hexadecadienoyl)-3-O-beta-D-galactosyl-sn-glycerol
  1-(9Z-octadecenoyl)-2-hexadecanoyl-3-O-beta-D-galactosyl-sn-glycerol <=> 2 H+ + 1-(9Z,12Z-octadecadienoyl)-2-hexadecanoyl-3-O-beta-D-galactosyl-sn-glycerol
  1-18:1-2-16:0-phosphatidylglycerol <=> 2 H+ + 1-(9Z,12Z-octadecadienoyl)-2-hexadecanoyl-sn-glycero-3-phospho-(1'-sn-glycerol)
Omega-3 fatty acid desaturase (EC 1.14.19.-)
  genes: 67054
  1,2-(9Z,12Z-octadecadienoyl)-3-O-beta-D-galactosyl-sn-glycerol <=> 2 H+ + 1-(9Z,12Z-octadecadienoyl)-2-(9Z,12Z,15Z-octadecatrienoyl)-3-O-beta-D-galactosyl-sn-glycerol
  1-16:0-2-18:2-digalactosyldiacylglycerol <=> 2 H+ + 1-16:0-2-18:3-digalactosyldiacylglycerol
  1-(9Z,12Z-octadecadienoyl)-2-hexadecanoyl-3-O-beta-D-galactosyl-sn-glycerol <=> 2 H+ + 1-(9Z,12Z,15Z-octadecatrienoyl)-2-hexadecanoyl-3-O-beta-D-galactosyl-sn-glycerol
  1-(9Z,12Z-octadecadienoyl)-2-(7Z,10Z-hexadecadienoyl)-3-O-beta-D-galactosyl-sn-glycerol <=> 2 H+ + 1-(9Z,12Z,15Z-octadecatrienoyl)-2-(7Z,10Z-hexadecadienoyl)-3-O-beta-D-galactosyl-sn-glycerol
  1-(9Z,12Z-octadecadienoyl)-2-(9Z,12Z,15Z-octadecatrienoyl)-3-O-beta-D-galactosyl-sn-glycerol <=> 2 H+ + 1,2-(9Z,12Z,15Z-octadecatrienoyl)-3-O-beta-D-galactosyl-sn-glycerol
  1-18:2-2-16:0-digalactosyldiacylglycerol <=> 2 H+ + 1-18:3-2-16:0-digalactosyldiacylglycerol
  1-(9Z,12Z-octadecenoyl)-2-(9Z,12Z,15Z-octadecatrienoyl)-3-O-[alpha-D-galactosyl-(1->6)-O-beta-D-galactosyl]-sn-glycerol <=> 2 H+ + 1,2-(9Z,12Z,15Z-octadecatrienoyl)-3-O-[alpha-D-galactosyl-(1->6)-O-beta-D-galactosyl]-sn-glycerol
  1,2-(9Z,12Z-octadecadienoyl)-3-O-[alpha-D-galactosyl-(1->6)-O-beta-D-galactosyl]-sn-glycerol <=> 2 H+ + 1-18:3-2-18:2-digalactosyldiacylglycerol
  1-(9Z,12Z-octadecadienoyl)-2-(7Z-hexadecenoyl)-3-O-beta-D-galactosyl-sn-glycerol <=> 2 H+ + 1-(9Z,12Z,15Z-octadecatrienoyl)-2-(7Z-hexadecenoyl)-3-O-beta-D-galactosyl-sn-glycerol
  1,2-(9Z,12Z-octadecadienoyl)-3-O-[alpha-D-galactosyl-(1->6)-O-beta-D-galactosyl]-sn-glycerol <=> 2 H+ + 1-(9Z,12Z-octadecenoyl)-2-(9Z,12Z,15Z-octadecatrienoyl)-3-O-[alpha-D-galactosyl-(1->6)-O-beta-D-galactosyl]-sn-glycerol
  1-(9Z,12Z-octadecadienoyl)-2-(7Z,10Z-hexadecadienoyl)-3-O-beta-D-galactosyl-sn-glycerol <=> 2 H+ + 1-(9Z,12Z-octadecadienoyl)-2-(7Z,10Z,13Z-hexadecatrienoyl)-3-O-beta-D-galactosyl-sn-glycerol
  1-(9Z,12Z-octadecadienoyl)-2-hexadecanoyl-sn-glycero-3-phospho-(1'-sn-glycerol) <=> 2 H+ + 1-(9Z,12Z,15Z-octadecatrienoyl)-2-hexadecanoyl-sn-glycero-3-phospho-(1'-sn-glycerol)
  1-(9Z,12Z,15Z-octadecatrienoyl)-2-(7Z,10Z-hexadecadienoyl)-3-O-beta-D-galactosyl-sn-glycerol <=> 2 H+ + 1-(9Z,12Z,15Z-octadecatrienoyl)-2-(7Z,10Z,13Z-hexadecatrienoyl)-3-O-beta-D-galactosyl-sn-glycerol
  1-(9Z,12Z-octadecadienoyl)-2-(3E-hexadecenoyl)-sn-glycero-3-phospho-(1'-sn-glycerol) <=> 2 H+ + 1-(9Z,12Z,15Z-octadecatrienoyl)-2-(3E-hexadecenoyl)-sn-glycero-3-phospho-(1'-sn-glycerol)
  1,2-(9Z,12Z-octadecadienoyl)-3-O-beta-D-galactosyl-sn-glycerol <=> 2 H+ + 1-18:3-2-18:2-monogalactosyldiacylglycerol
  1-18:3-2-18:2-monogalactosyldiacylglycerol <=> 2 H+ + 1,2-(9Z,12Z,15Z-octadecatrienoyl)-3-O-beta-D-galactosyl-sn-glycerol
  1-(9Z-octadecenoyl)-2-(7Z,10Z-hexadecadienoyl)-3-O-beta-D-galactosyl-sn-glycerol <=> 2 H+ + 1-(9Z-octadecenoyl)-2-(7Z,10Z,13Z-hexadecatrienoyl)-3-O-beta-D-galactosyl-sn-glycerol
  1-18:3-2-18:2-digalactosyldiacylglycerol <=> 2 H+ + 1,2-(9Z,12Z,15Z-octadecatrienoyl)-3-O-[alpha-D-galactosyl-(1->6)-O-beta-D-galactosyl]-sn-glycerol
  1-(9Z,12Z-octadecadienoyl)-2-(7Z,10Z,13Z-hexadecatrienoyl)-3-O-beta-D-galactosyl-sn-glycerol <=> 2 H+ + 1-(9Z,12Z,15Z-octadecatrienoyl)-2-(7Z,10Z,13Z-hexadecatrienoyl)-3-O-beta-D-galactosyl-sn-glycerol
Palmitoyl-monogalactosyldiacylglycerol delta-7 desaturase (EC 1.14.19.-)
  genes: 27077
  1-(9Z,12Z-octadecadienoyl)-2-hexadecanoyl-3-O-beta-D-galactosyl-sn-glycerol <=> 2 H+ + 1-(9Z,12Z-octadecadienoyl)-2-(7Z-hexadecenoyl)-3-O-beta-D-galactosyl-sn-glycerol
  1-(9Z,12Z,15Z-octadecatrienoyl)-2-hexadecanoyl-3-O-beta-D-galactosyl-sn-glycerol <=> 2 H+ + 1-(9Z,12Z,15Z-octadecatrienoyl)-2-(7Z-hexadecenoyl)-3-O-beta-D-galactosyl-sn-glycerol
  1-(9Z-octadecenoyl)-2-hexadecanoyl-3-O-beta-D-galactosyl-sn-glycerol <=> 2 H+ + 1-(9Z-octadecenoyl)-2-(7Z-hexadecenoyl)-3-O-beta-D-galactosyl-sn-glycerol,
Digalactosyldiacylglycerol synthase (EC 2.4.1.241)
  genes: 2635, 49349, 27439
  1-(9Z,12Z-octadecadienoyl)-2-hexadecanoyl-3-O-beta-D-galactosyl-sn-glycerol + UDP-D-galactopyranose <=> UDP + H+ + 1-18:2-2-16:0-digalactosyldiacylglycerol
  1-(9Z-octadecenoyl)-2-hexadecanoyl-3-O-beta-D-galactosyl-sn-glycerol + UDP-D-galactopyranose <=> UDP + H+ + 1-18:1-2-16:0-digalactosyldiacylglycerol
  1-(9Z,12Z,15Z-octadecatrienoyl)-2-hexadecanoyl-3-O-beta-D-galactosyl-sn-glycerol + UDP-D-galactopyranose <=> UDP + H+ + 1-18:3-2-16:0-digalactosyldiacylglycerol
Monogalactosyldiacylglycerol synthase (EC 2.4.1.46)
  genes: 35261
  UDP-galactose + 1,2-Diacyl-sn-glycerol <=> UDP + H+ + D-Galactosyl-12-diacyl-glycerols
UDP-sulfoquinovose:DAG sulfoquinovosyltransferase (EC 2.4.1.-)
  genes: 18860
  UDP-6-sulfoquinovose + 1,2-Diacyl-sn-glycerol <=> UDP + H+ + SULFOQUINOVOSYLDIACYLGLYCEROL

PlantSEED subsystem: Glycosylglycerides biosynthesis.
Class: Lipids
MetaCyc pathways covered: galactolipid biosynthesis I; glycolipid desaturation; sulfoquinovosyl diacylglycerol biosynthesis